L-arginine degradation via ADI pathway in Antrihabitans stalactiti

Class: Amino-acid degradation. Proteins placed by automatic annotation (unreviewed entries).

Sub-pathway: carbamoyl phosphate from L-arginine
Step 1 of 2: arginine deiminase (EC 3.5.3.6). Genes: arcA (FGL95_16295, A0A848KEE9)
  L-arginine + H2O = L-citrulline + NH4(+) [RHEA:19597]
